NAD biosynthesis in Tumebacillus avium AR23208

Genome GCF_002162355.1 (Bacilli); 7 of 9 orthologous groups present.

- NadB, Aspartate oxidase (COG0029; EC 1.4.3.16): CBW65_RS05425 (WP_087455972.1, 539 aa)
  L-aspartate + O2 = iminosuccinate + H2O2
- NadA, Quinolinate synthase (COG0379; EC 2.5.1.72): CBW65_RS05430 (WP_087455973.1, 314 aa)
  iminosuccinate + dihydroxyacetone phosphate = quinolinate + phosphate + 2 H2O + H(+)
- NadC, Nicotinate-nucleotide pyrophosphorylase (COG0157; EC 2.4.2.19): CBW65_RS05420 (WP_087455971.1, 280 aa)
  nicotinate beta-D-ribonucleotide + CO2 + diphosphate = quinolinate + 5-phospho-alpha-D-ribose 1-diphosphate + 2 H(+)
- PncB, Nicotinate phosphoribosyltransferase (COG1488; EC 6.3.4.21): CBW65_RS06375 (WP_087456144.1, 481 aa)
  5-phospho-alpha-D-ribose 1-diphosphate + nicotinate + ATP + H2O = nicotinate beta-D-ribonucleotide + ADP + phosphate + diphosphate
- NadD, Nicotinate mononucleotide adenylyltransferase (COG1057; EC 2.7.7.18): CBW65_RS22870 (WP_157722141.1, 203 aa)
  nicotinate beta-D-ribonucleotide + ATP + H(+) = deamido-NAD(+) + diphosphate
- NadE, NAD+ synthase (COG0171; EC 6.3.1.5): CBW65_RS22750 (WP_157722139.1, 273 aa)
  deamido-NAD(+) + NH4(+) + ATP = AMP + diphosphate + NAD(+) + H(+)
- PncC, Nicotinamide mononucleotide deamidase (COG1546; EC 3.5.1.42): CBW65_RS17430 (WP_087457900.1, 417 aa)
  beta-nicotinamide D-ribonucleotide + H2O = nicotinate beta-D-ribonucleotide + NH4(+)
Not found in this genome: NadR (COG1056), NadR3 (COG3172)
